Organism: Cryobacterium lyxosi. Proteins placed by automatic annotation (unreviewed entries).

Sub-pathway: iminoaspartate from L-aspartate (oxidase route)
Step 1 of 1: L-aspartate oxidase (EC 1.4.3.16). Genes: nadB (E3T27_05510, A0A4R8ZGQ7)
  L-aspartate + O2 = iminosuccinate + H2O2 [RHEA:25876]

Sub-pathway: nicotinate D-ribonucleotide from nicotinate
Step 1 of 1: nicotinate phosphoribosyltransferase (EC 6.3.4.21). Genes: E3T27_05740 (A0A4R8ZJS8)
  5-phospho-alpha-D-ribose 1-diphosphate + nicotinate + ATP + H2O = nicotinate beta-D-ribonucleotide + ADP + phosphate + diphosphate [RHEA:36163]

Sub-pathway: quinolinate from L-kynurenine
Step 2 of 3: kynureninase (EC 3.7.1.3). Genes: E3T27_02860 (A0A4R8ZIK1)
  3-hydroxy-L-kynurenine + H2O = 3-hydroxyanthranilate + L-alanine + H(+) [RHEA:25143]
  L-kynurenine + H2O = anthranilate + L-alanine + H(+) [RHEA:16813]

Sub-pathway: quinolinate from iminoaspartate
Step 1 of 1: quinolinate synthase (EC 2.5.1.72). Genes: nadA (E3T27_05515, A0A4R8ZG87)
  iminosuccinate + dihydroxyacetone phosphate = quinolinate + phosphate + 2 H2O + H(+) [RHEA:25888]

Sub-pathway: nicotinate D-ribonucleotide from quinolinate
Step 1 of 1: nicotinate-nucleotide diphosphorylase (carboxylating) (EC 2.4.2.19). Genes: E3T27_05505 (A0A4R8ZGA2)
  nicotinate beta-D-ribonucleotide + CO2 + diphosphate = quinolinate + 5-phospho-alpha-D-ribose 1-diphosphate + 2 H(+) [RHEA:12733]

Sub-pathway: deamido-NAD(+) from nicotinate D-ribonucleotide
Step 1 of 1: nicotinate-nucleotide adenylyltransferase (EC 2.7.7.18). Genes: nadD (E3T27_08340, A0A4R8ZGJ9)
  nicotinate beta-D-ribonucleotide + ATP + H(+) = deamido-NAD(+) + diphosphate [RHEA:22860]

Sub-pathway: NAD(+) from deamido-NAD(+) (ammonia route)
Step 1 of 1: NAD(+) synthase (EC 6.3.1.5). Genes: nadE (E3T27_08035, A0A4R8ZH52)
  deamido-NAD(+) + NH4(+) + ATP = AMP + diphosphate + NAD(+) + H(+) [RHEA:21188]

Pathway: NAD(+) biosynthesis (cofactor biosynthesis) in Cryobacterium lyxosi.
